Pentose phosphate pathway - Megalobrama amblycephala (Wuchang bream)
KEGG pathway mamb00030
Organism: Megalobrama amblycephala (Wuchang bream) (Eukaryotes > Animals > Fishes > Cypriniformes)
The steps and any description are KEGG's general ones. This genome's genes are matched to them by orthology.
Class: Metabolism > Carbohydrate metabolism

Pentose phosphate pathway (Pentose phosphate cycle) (module M00004, complete in this genome)
Step 1: beta-D-Glucose 6-phosphate => D-Glucono-1,5-lactone 6-phosphate. beta-D-Glucose 6-phosphate + NADP+ <=> D-Glucono-1,5-lactone 6-phosphate + NADPH + H+ (R02736, EC 1.1.1.363, 1.1.1.49). Catalysed by glucose-6-phosphate 1-dehydrogenase: g6pd (125259806); hexose-6-phosphate dehydrogenase: h6pd (125273480). Alternatively: beta-D-Glucose 6-phosphate + NAD+ <=> D-Glucono-1,5-lactone 6-phosphate + NADH + H+ (R10907, EC 1.1.1.363). Catalysed by glucose-6-phosphate 1-dehydrogenase: g6pd.
Step 2: D-Glucono-1,5-lactone 6-phosphate => 6-Phospho-D-gluconate. D-Glucono-1,5-lactone 6-phosphate + H2O <=> 6-Phospho-D-gluconate (R02035, EC 3.1.1.31). Catalysed by 6-phosphogluconolactonase: pgls (125267073); hexose-6-phosphate dehydrogenase: h6pd.
Step 3: 6-Phospho-D-gluconate => D-Ribulose 5-phosphate. 6-Phospho-D-gluconate + NADP+ <=> D-Ribulose 5-phosphate + CO2 + NADPH + H+ (R01528, EC 1.1.1.44). Catalysed by 6-phosphogluconate dehydrogenase: pgd (125260087). Alternatively: 6-Phospho-D-gluconate + NAD+ <=> D-Ribulose 5-phosphate + CO2 + NADH + H+ (R10221, EC 1.1.1.343). Catalysed by 6-phosphogluconate dehydrogenase: pgd.
Step 4: D-Ribulose 5-phosphate <=> D-Xylulose 5-phosphate (R01529, EC 5.1.3.1). Catalysed by ribulose-phosphate 3-epimerase: rpe (125270433).
Step 5: From the product of step 3: D-Ribulose 5-phosphate <=> D-Ribose 5-phosphate. D-Ribose 5-phosphate <=> D-Ribulose 5-phosphate (R01056, EC 5.3.1.6). Catalysed by ribose 5-phosphate isomerase A: rpia (125276575).
Step 6: D-Ribose 5-phosphate + D-Xylulose 5-phosphate <=> Sedoheptulose 7-phosphate + D-Glyceraldehyde 3-phosphate. Sedoheptulose 7-phosphate + D-Glyceraldehyde 3-phosphate <=> D-Ribose 5-phosphate + D-Xylulose 5-phosphate (R01641, EC 2.2.1.1). Catalysed by transketolase: tkta (125257064), tktb (125259912).
Step 7: Sedoheptulose 7-phosphate + D-Glyceraldehyde 3-phosphate <=> D-Erythrose 4-phosphate + D-Fructose 6-phosphate (R08575, EC 2.2.1.2). Catalysed by transaldolase: taldo1 (125253951).
Step 8: D-Erythrose 4-phosphate + D-Xylulose 5-phosphate <=> D-Fructose 6-phosphate + D-Glyceraldehyde 3-phosphate. D-Fructose 6-phosphate + D-Glyceraldehyde 3-phosphate <=> D-Erythrose 4-phosphate + D-Xylulose 5-phosphate (R01067, EC 2.2.1.1). Catalysed by transketolase: tkta, tktb.
Step 9: D-Fructose 6-phosphate <=> alpha-D-Glucose 6-phosphate. alpha-D-Glucose 6-phosphate <=> D-Fructose 6-phosphate (R13199, EC 5.3.1.9). Catalysed by glucose-6-phosphate isomerase: gpia (125247361), gpib (125254413).
Step 10: alpha-D-Glucose 6-phosphate <=> beta-D-Glucose 6-phosphate (R02739, EC 5.3.1.9). Catalysed by glucose-6-phosphate isomerase: gpia, gpib.

Further reactions
- D-Fructose 6-phosphate => D-Fructose 1,6-bisphosphate. ATP + D-Fructose 6-phosphate <=> ADP + D-Fructose 1,6-bisphosphate (R00756, EC 2.7.1.11). Catalysed by 6-phosphofructokinase 1: pfkpb (125249989), pfklb (125256390), pfkpa (125257568), pfkma (125259585), pfkla (125270787), 125273725.
- D-Fructose 1,6-bisphosphate <=> D-Glyceraldehyde 3-phosphate. D-Fructose 1,6-bisphosphate <=> Glycerone phosphate + D-Glyceraldehyde 3-phosphate (R01068, EC 4.1.2.13). Catalysed by fructose-bisphosphate aldolase, class I: aldoca (125248408), aldocb (125252258), aldoab (125255616), aldob (125258694), aldoaa (125272337).
- D-Ribose 5-phosphate <=> 5-Phospho-alpha-D-ribose 1-diphosphate. ATP + D-Ribose 5-phosphate <=> AMP + 5-Phospho-alpha-D-ribose 1-diphosphate (R01049, EC 2.7.6.1). Catalysed by ribose-phosphate pyrophosphokinase: prps1b (125259041), prps1a (125266583).
- D-Fructose 1,6-bisphosphate => D-Fructose 6-phosphate. D-Fructose 1,6-bisphosphate + H2O <=> D-Fructose 6-phosphate + Orthophosphate (R00762, EC 3.1.3.11). Catalysed by fructose-1,6-bisphosphatase I: fbp1b (125266424), fbp2 (125267435), fbp1a (125267436).
- alpha-D-Glucose 6-phosphate <=> beta-D-Fructose 6-phosphate (R02740, EC 5.3.1.9). Catalysed by glucose-6-phosphate isomerase: gpia, gpib.
- D-Glycerate => 2-Phospho-D-glycerate. D-Glycerate + ATP <=> 2-Phospho-D-glycerate + ADP (R08572, EC 2.7.1.165). Catalysed by glycerate 2-kinase: glyctk (125273448).
- D-Glucono-1,5-lactone => D-Gluconic acid. D-Glucono-1,5-lactone + H2O <=> D-Gluconic acid (R01519, EC 3.1.1.17). Catalysed by gluconolactonase: rgn (125274225).
- D-Ribose <=> D-Ribose 5-phosphate. ATP + D-Ribose <=> ADP + D-Ribose 5-phosphate (R01051, EC 2.7.1.15). Catalysed by ribokinase: rbks (125269159).
- alpha-D-Ribose 1-phosphate <=> D-Ribose 5-phosphate (R01057, EC 5.4.2.2, 5.4.2.7). Catalysed by phosphoglucomutase: 125250112, pgm1 (125273976); phosphoglucomutase / phosphopentomutase: pgm2 (125272572).
- Sedoheptulose => Sedoheptulose 7-phosphate. ATP + Sedoheptulose <=> ADP + Sedoheptulose 7-phosphate (R01844, EC 2.7.1.14). Catalysed by sedoheptulokinase: shpk (125267048).
- 2-Deoxy-D-ribose 1-phosphate <=> 2-Deoxy-D-ribose 5-phosphate (R02749, EC 5.4.2.7). Catalysed by phosphoglucomutase / phosphopentomutase: pgm2.
- 2-Deoxy-D-ribose 5-phosphate <=> D-Glyceraldehyde 3-phosphate. 2-Deoxy-D-ribose 5-phosphate <=> D-Glyceraldehyde 3-phosphate + Acetaldehyde (R01066, EC 4.1.2.4). Catalysed by deoxyribose-phosphate aldolase: dera (125246435).
- Deoxyribose <=> 2-Deoxy-D-ribose 5-phosphate. 2-Deoxy-D-ribose 5-phosphate + ADP <=> Deoxyribose + ATP (R02750, EC 2.7.1.15). Catalysed by ribokinase: rbks.

Modules complete in this genome
- Pentose phosphate pathway (Pentose phosphate cycle) (M00004)
- PRPP biosynthesis, ribose-5P => PRPP (M00005)
- Pentose phosphate pathway, oxidative phase, glucose-6P => ribulose-5P (M00006)
- Pentose phosphate pathway, non-oxidative phase, fructose-6P => ribose-5P (M00007)
